Organism: Dokdonella fugitiva. Proteins placed by automatic annotation (unreviewed entries).

Member: diacylglycerol O-acyltransferase (EC 2.3.1.20). Genes: EV148_104248 (A0A4R2IE17), FHW12_003295 (A0A839F5I3)
  an acyl-CoA + a 1,2-diacyl-sn-glycerol = a triacyl-sn-glycerol + CoA [RHEA:10868]

Pathway: triacylglycerol biosynthesis (glycerolipid metabolism) in Dokdonella fugitiva.
